Cobalamin (Cbl) metabolism

Organism: Rattus norvegicus
Source: Reactome R-RNO-9759218; GO: cobalamin metabolic process (GO:0009235)

Inferred computationally, by protein orthology, from the curated human pathway; names of forms and residue numbers follow that pathway's proteins.

Part of: Cobalamin (Cbl, vitamin B12) transport and metabolism

References, PMID: 33797888

Steps in order:

Step 1. MMACHC dealkylates RCbl
Equation: RCbl + GSH + MMACHC => H+ + R-GSH + MMACHC:cob(I)alamin
Takes place in: cytosol
Enzyme or catalyst: MMACHC, transferase activity, transferring alkyl or aryl (other than methyl) groups (EC 2.5, 2.5.1)
Where:
  RCbl = R-cob(III)alamin
  GSH = glutathionate(1-)
  R-GSH = S-substituted glutathione(1-)
  MMACHC:cob(I)alamin = complex of MMACHC, B12s
  B12s = cob(I)alamin(1-)
References, PMID: 16311595, 19447654, 21697092, 19801555
Followed by: step 2

Step 2. 2 cob(I)alamin + H(+) + NAD(+) => 2 cob(II)alamin + NADH
Equation: NAD + H+ + 2 MMACHC:cob(I)alamin => 2 MMACHC:cob(II)alamin + NADH
Takes place in: cytosol
Enzyme or catalyst: Protein, oxidoreductase activity (EC 1)
Where:
  MMACHC:cob(II)alamin = complex of MMACHC, B12r
  B12r = cob(II)alamin
References, PMID: 33797888, 4390543
Followed by: step 4

Step 3. MMACHC decyanates CNCbl
Equation: NADPH + 2 CNCbl + 2 MMACHC + H+ => 2 MMACHC:cob(II)alamin + NADP+ + 2 HCN
Takes place in: cytosol
Enzyme or catalyst: MMACHC, cyanocobalamin reductase (cyanide-eliminating) (NADP+) activity (EC 1.16.1.6)
Where:
  CNCbl = cyanocob(III)alamin
  HCN = hydrogen cyanide
References, PMID: 20657474, 18779575, 21697092
Followed by: step 4

Step 4. MMACHC:cob(II)alamin binds MMADHC
Equation: MMACHC:cob(II)alamin + MMADHC => MMACHC:MMADHC:cob(II)alamin
Takes place in: cytosol
Enzyme or catalyst: MMADHC, molecular carrier activity
Where:
  MMACHC:MMADHC:cob(II)alamin = complex of MMACHC:cob(II)alamin, MMADHC
References, PMID: 18385497, 22832074, 33797888, 23270877, 21071249
Followed by: step 9, step 5

Step 5. cob(II)alamin is transferred from MMACHC:MMADHC:cob(II)alamin to MTRR:MTR
Equation: MTRR:MTR + MMACHC:MMADHC:cob(II)alamin => MTRR:MTR:cob(II)alamin + MMACHC + MMADHC
Takes place in: cytosol
Enzyme or catalyst: MTRR:MTR, molecular carrier activity (active unit: MTRR)
Where:
  MTRR:MTR = complex of MTRR:FMN:FAD, MTR:Zn2+
  MTRR:FMN:FAD = complex of FAD(3-), FMN, MTRR
  MTR:Zn2+ = complex of Zn2+, MTR
  MTRR:MTR:cob(II)alamin = complex of MTRR:MTR, B12r
References, PMID: 22832074, 33797888, 17477549, 23270877, 21071249, 19243433, 17892308
Followed by: step 6

Step 6. MTRR reduces cob(II)alamin to meCbl
Equation: 2 MTRR:MTR:cob(II)alamin + NADPH + 2 SAM => NADP+ + 2 SAH + 2 MTRR:MTR:MeCbl + H+
Takes place in: cytosol
Enzyme or catalyst: MTRR:MTR:cob(II)alamin, [methionine synthase] reductase (NADPH) activity (active unit: MTRR:FMN:FAD) (EC 1.16.1.8)
Where:
  SAM = S-adenosyl-L-methionine zwitterion
  SAH = S-adenosyl-L-homocysteine zwitterion
  MTRR:MTR:MeCbl = complex of MTRR:FMN:FAD, MTR:Zn2+:MeCbl
  MTR:Zn2+:MeCbl = complex of Zn2+, MeCbl, MTR
  MeCbl = methylcobalamin
References, PMID: 10484769, 17477549, 19243433, 10978155, 12375236, 17892308, 10444342
Followed by: step 7

Step 7. Methionine is reformed
Equation: HCYS + MTRR:MTR:MeCbl => L-Met + MTRR:MTR:cob(I)alamin
Takes place in: cytosol
Enzyme or catalyst: MTRR:MTR:MeCbl, methionine synthase activity (active unit: MTR) (EC 2.1.1.13)
Where:
  HCYS = L-homocysteine zwitterion
  L-Met = L-methionine zwitterion
  MTRR:MTR:cob(I)alamin = complex of MTR:Zn2+:cob(I)alamin, MTRR:FMN:FAD
  MTR:Zn2+:cob(I)alamin = complex of Zn2+, MTR, B12s
References, PMID: 8968737, 10978155
Follows, from another pathway: FPGS-2 transforms 5-methyl-THF to 5-methyl-THFPG (in Metabolism of folate and pterines); MTHFR dimer reduces 5,10-methylene-THFPG to 5-methyl-THFPG (in Metabolism of folate and pterines); AHCY:NAD+ tetramer hydrolyses AdoHcy (in Sulfur amino acid metabolism)
Followed by: step 8
Leads on, in another pathway, to: MAT1A multimers transfer Ado from ATP to L-Met (in Sulfur amino acid metabolism)

Step 8. MTR transfers CH3 group from 5-methyl-THF to cob(I)alamin
Equation: MTRR:MTR:cob(I)alamin + 5-methyl-THF => MTRR:MTR:MeCbl + THF
Takes place in: cytosol
Enzyme or catalyst: MTRR:MTR:cob(I)alamin, methionine synthase activity (active unit: MTR) (EC 2.1.1.13)
Where:
  5-methyl-THF = (6S)-5-methyltetrahydrofolate(2-)
  THF = (6S)-5,6,7,8-tetrahydrofolate(2-)
References, PMID: 8968737

Step 9. MMADHC targets cytosolic cob(II)alamin for entry to mitochondria
Equation: MMACHC:MMADHC:cob(II)alamin [cytosol] => B12r [mitochondrial matrix] + MMACHC [cytosol] + MMADHC [cytosol]
Enzyme or catalyst: MMACHC:MMADHC:cob(II)alamin [cytosol], molecular carrier activity (active unit: MMADHC)
References, PMID: 18385497, 33797888, 22156578
Followed by: step 10

Step 10. MMAB adenosylates cob(I)alamin
Equation: 2 ATP + 2 B12r + FADH2 => FAD + 2 PPP + 2 AdoCbl + 3 H+
Takes place in: mitochondrial matrix
Enzyme or catalyst: 3xMMAB, corrinoid adenosyltransferase activity (active unit: MMAB) (EC 2.5.1.17)
Where:
  PPP = triphosphate ion
  AdoCbl = cobamamide
  3xMMAB = complex of 3 MMAB
References, PMID: 30282455, 33797888, 18251506, 15913339, 12438653, 12514191
Followed by: step 11

Step 11. MMAA:MUT binds AdoCbl
Equation: AdoCbl + 2xMMAA:2xMUT => 2xMMAA:2xMUT:AdoCbl
Takes place in: mitochondrial matrix
Enzyme or catalyst: 2xMMAA:2xMUT, molecular carrier activity (active unit: MMAA)
Where:
  2xMMAA:2xMUT = complex of 2xMUT, 2xMMAA
  2xMUT = complex of 2 Mmut
  2xMMAA = complex of 2 MMAA
  2xMMAA:2xMUT:AdoCbl = complex of AdoCbl, 2xMMAA:2xMUT
References, PMID: 16281286, 2567699, 15523652, 12438653
Leads on, in another pathway, to: MUT isomerises L-MM-CoA to SUCC-CoA (in Propionyl-CoA catabolism)

Participating genes (7): Mmaa, Mmab, Mmachc, Mmadhc, Mmut, Mtr, Mtrr